# Monobactam biosynthesis - Candidatus Dehalogenimonas loeffleri
KEGG pathway dlf00261
Organism: Candidatus Dehalogenimonas loeffleri (Prokaryotes > Bacteria > Chloroflexota > Dehalogenimonas)
The steps and any description are KEGG's general ones. This genome's genes are matched to them by orthology.
Only part of this genome's gene assignments is listed here.
Class: Metabolism > Biosynthesis of other secondary metabolites

Monobactams are beta-lactam antibiotics containing a monocyclic beta-lactam nucleus, which is structurally different from penicillin and cephalosporin core structures with another fused ring. This diagram shows biosynthesis of nocardicin A, a naturally occurring monobactam, via the pentapeptide formed by condensation of L-4-hydroxyphenylglycine (L-pHPG), L-arginine and L-serine. Other naturally occurring monobactams are also shown but the biosynthetic pathway is not yet fully characterized. Sulfazecin and other 3-aminomonobactamic acid derivatives are derived from serine or threonine, and tabtoxinine-beta-lactam is a phytotoxin. Aztreonam, a synthetic monobactam originally isolated as SQ 26,180 from Chromobacterium violaceum, is the first clinically used monobactam.

## Reactions
Pyruvate + L-Aspartate 4-semialdehyde => (2S,4S)-4-Hydroxy-2,3,4,5-tetrahydrodipicolinate. L-Aspartate 4-semialdehyde + Pyruvate <=> (2S,4S)-4-Hydroxy-2,3,4,5-tetrahydrodipicolinate + H2O (R10147, EC 4.3.3.7). Catalysed by 4-hydroxy-tetrahydrodipicolinate synthase: dapA (V8247_07330).
(2S,4S)-4-Hydroxy-2,3,4,5-tetrahydrodipicolinate => 2,3,4,5-Tetrahydrodipicolinate. 2,3,4,5-Tetrahydrodipicolinate + NAD+ + H2O <=> (2S,4S)-4-Hydroxy-2,3,4,5-tetrahydrodipicolinate + NADH + H+ (R04198, EC 1.17.1.8). Catalysed by 4-hydroxy-tetrahydrodipicolinate reductase: dapB (V8247_07340).
(2S,4S)-4-Hydroxy-2,3,4,5-tetrahydrodipicolinate => 2,3,4,5-Tetrahydrodipicolinate. 2,3,4,5-Tetrahydrodipicolinate + NADP+ + H2O <=> (2S,4S)-4-Hydroxy-2,3,4,5-tetrahydrodipicolinate + NADPH + H+ (R04199, EC 1.17.1.8). Catalysed by 4-hydroxy-tetrahydrodipicolinate reductase: dapB.
